# Solute transport > carrier-mediated transport > MOP superfamily > MATE family

Organism: Ostreococcus lucimarinus
Source: MapMan bin assignment (Mercator4 X4, Ensembl Plants 39)

Solute transport > carrier-mediated transport > MOP superfamily > MATE family > metabolite transporter (DTX-type) (6):
OSTLU_16054, OSTLU_27967, OSTLU_28350, OSTLU_2943, OSTLU_3441, OSTLU_47105

Solute transport > carrier-mediated transport > MOP superfamily > MATE family > metabolite transporter (DTX46/47-type) (2):
OSTLU_28091, OSTLU_31926

Solute transport > carrier-mediated transport > MOP superfamily > MATE family > metal-citrate complex transporter (FRD-type) (1):
OSTLU_31014

Identifier: 24.2.4.1
Parent bin: Solute transport > carrier-mediated transport > MOP superfamily
Child terms with annotated genes: Solute transport > carrier-mediated transport > MOP superfamily > MATE family > metabolite transporter (DTX-type) (6); Solute transport > carrier-mediated transport > MOP superfamily > MATE family > metabolite transporter (DTX46/47-type) (2); Solute transport > carrier-mediated transport > MOP superfamily > MATE family > metal-citrate complex transporter (FRD-type) (1)
